MapMan bin: Cell wall organisation > lignin > monolignol biosynthesis > cinnamyl-alcohol dehydrogenase
Species: Hordeum vulgare
Database: MapMan bin assignment (PLAZA 5.0)
Identifier: 21.6.1.8
Parent bin: Cell wall organisation > lignin > monolignol biosynthesis

Genes assigned to this bin (1):
- Horvu_MOREX_6H01G235400
